Lycopene biosynthesis in Planktothrix agardhii NIVA-CYA 126/8

Class: Carotenoid biosynthesis. Proteins placed by automatic annotation (unreviewed entries).

Member: 9,9'-di-cis-zeta-carotene desaturase (EC 1.3.5.6). Genes: crtQ (A19Y_1723, A0A073CF30)
  9,9'-di-cis-zeta-carotene + 2 a quinone = 7,7',9,9'-tetra-cis-lycopene + 2 a quinol [RHEA:30955]
Other members. Genes: A19Y_0997 (A0A073CDB0)
